Clusters of the STRING functional association network
Organism: Escherichia coli O157:H7 str. EDL933

Mixed, incl. Solute:proton symporter activity, and AAA domain: Z0423, lrp, phoH, Z1557, ycdU, ycdX, ycdY, ycdZ, yhiP, yidS, yidX, kdgT
Mixed, incl. AAA domain, and Malonyltransferase activity: phoH, Z1557, ycdU, ycdX, ycdY, ycdZ
Mixed, incl. Tripeptide transmembrane transporter activity, and FAD binding domain: Z0423, lrp, yhiP, yidS, yidX, kdgT
Mixed, incl. SNARE associated Golgi protein, and CDP-alcohol phosphatidyltransferase: yabI, ydhS, ydjX, ydjY, ydjZ, ynjA, ynjB, ynjC, ynjD, ynjE, ynjF, nudG, yecH, yfcE, yfcG, yfcH, yqaA, yqaB, yghB, yiaV, yiaW, yibH, yibI, yjeH
Mixed, incl. SNARE associated Golgi protein, and CDP-alcohol phosphatidyltransferase: ydjX, ydjY, ydjZ, ynjA, ynjB, ynjC, ynjD, ynjE, ynjF, nudG
Mixed, incl. Bacterial extracellular solute-binding protein, and SNARE associated Golgi protein: ydjX, ydjY, ynjB, ynjC, ynjD
Mixed, incl. Biotin-lipoyl like, and Amino acid permease: yecH, yiaV, yiaW, yibH, yibI, yjeH
Mixed, incl. N-acetyltransferase activity, and Detoxification: sbmA, yaiW, ybiP, Z1038, ybiR, Z1323, rimJ, yceH, mviM, mviN, ydeF, ydeD, yncB, mnaT, ydcZ, Z2291, ydcA, cybB, yciZ, yciT, ydgC, yedD, yedE, yedF, yedK, yedL, elaA, yfcJ, yfdY, yfeZ, ypeA, yfiQ, ecdD, edcC, ecdB, hosA, bax, Z5444, yjaB, yjgM, yjiL, yjiM, yjiN, yjiO, rimI
Mixed, incl. N-acetyltransferase activity, and Detoxification: Z1323, rimJ, yceH, mviM, mviN, ydeF, ydeD, yncB, mnaT, ydcZ, Z2291, yedD, yedE, yedF, yedK, yedL, elaA, yfcJ, yfdY, yfeZ, ypeA, yfiQ, ecdD, edcC, ecdB, hosA, bax, Z5444, yjaB, yjgM, rimI
N-acetyltransferase activity, and Zinc-binding dehydrogenase: yncB, mnaT, ydcZ, Z2291, elaA, yfdY, yfeZ, ypeA, yfiQ, yjaB, yjgM, rimI
Acetyltransferase (GNAT) family, and Acetyltransferase (GNAT) domain: Z2291, elaA, yfiQ, yjaB, yjgM, rimI
Mixed, incl. Detoxification, and Sulphur transport: Z1323, ydeF, ydeD, yedD, yedE, yedF, yedK, yedL, yfcJ, ecdD, edcC, ecdB, hosA, bax, Z5444
Detoxification, and Helix_turn_helix multiple antibiotic resistance protein: Z1323, ecdD, edcC, ecdB, hosA, Z5444
Mixed, incl. Sulphur transport, and Amidase activity: yedD, yedE, yedF, yedK, yedL, bax
Mostly uncharacterized, incl. Sodium:sulfate symporter transmembrane region, and Prokaryotic cytochrome b561: sbmA, yaiW, ybiP, Z1038, ybiR, ydcA, cybB, yciZ, yciT, ydgC, yjiL, yjiM, yjiN, yjiO
Mixed, incl. Peptide transmembrane transporter activity, and Sugar (and other) transporter: sbmA, yaiW, yjiL, yjiM, yjiN, yjiO
Mixed, incl. Peptidase family U32, and Sodium:phosphate symporter activity: ydcP, ydcN, ydcO, ydjM, ascG, yhbS, yhbT, yhbU, yhbV, yhbW, yjbB, yjiR
Peptidase family U32, and Luciferase-like monooxygenase: yhbS, yhbT, yhbU, yhbV, yhbW
Mixed, incl. Response to starvation, and Cobalamin synthesis protein cobW C-terminal domain: cstA, hokD, yehS, yehT, yehU, ypdA, ypdB, mtgA, yhbL, yhjX, yjiA, yjiX, yjiY, Z5954
Domain present in phytochromes and cGMP-specific phosphodiesterases., and Two-component regulatory system: yehS, yehT, yehU, ypdA, ypdB, yhjX
Homologous recombination, and SOS response: rapA, polB, dnaE, dnaQ, dinP, yaiD, sbcC, sbcD, priC, dnaX, recR, holA, uvrB, dinG, Z1129, sulA, dinI, holB, umuD, umuC, topA, cho, yoaA, holE, ruvB, ruvA, ruvC, yebC, uvrC, sbcB, yejH, hda, recO, recN, oraA, recA, mutS, exo, recJ, dnaG, recF, dnaN, dnaA, rep, uvrD, recQ, polA, priA, lexA, dnaB, uvrA, ssb, priB, holC, dnaC, dnaT, holD, sms
Phosphotransferase system, and Starch and sucrose metabolism: nagE, treA, malX, hxpB, ydjC, celF, celD, celC, celB, celA, otsA, otsB, fruA, fruK, fruB, yfbT, fryA, ypdE, ypdF, fryC, fryB, ptsH, ptsI, crr, ascF, ascB, ptsP, bglA, cmtA, cmtB, ptsN, ptsO, treF, mtlA, mtlD, glvA, glvC, yidP, frvR, frvX, frvB, frvA, ptsA, frwC_1, frwC_2, frwB, frwD, treC, treB
Phosphotransferase system, and Phosphoenolpyruvate-dependent sugar phosphotransferase system, EIIA 2: nagE, hxpB, fruA, fruK, fruB, yfbT, fryA, ypdE, ypdF, fryC, fryB, ptsH, ptsI, crr, ptsP, cmtA, cmtB, ptsN, ptsO, mtlA, mtlD, frvR, frvX, frvB, frvA, ptsA, frwC_1, frwC_2, frwB, frwD
Mixed, incl. Phosphoenolpyruvate-dependent sugar phosphotransferase system, EIIA 2, and Fructose transmembrane transport: nagE, fruA, fruK, fruB, fryA, ptsH, ptsI, crr, ptsP, ptsN, ptsO, frvR, frvX, frvB, frvA, ptsA, frwC_1, frwC_2, frwB, frwD
Mixed, incl. Phosphoenolpyruvate-protein phosphotransferase activity, and Phosphoenolpyruvate-dependent sugar phosphotransferase system, EIIA 1: nagE, fruA, fruK, fruB, fryA, ptsH, ptsI, crr, ptsP, ptsN, ptsO, ptsA
Phosphoenolpyruvate-dependent sugar phosphotransferase system, EIIA 2, and Phosphofructokinase activity: nagE, fruA, fruK, fruB, fryA, ptsA
Mixed, incl. SOS response, and ATP-dependent activity, acting on DNA: rapA, polB, dinP, yaiD, sbcC, sbcD, recR, uvrB, dinG, Z1129, sulA, dinI, umuD, umuC, topA, cho, yoaA, ruvB, ruvA, ruvC, yebC, uvrC, sbcB, yejH, recO, recN, oraA, recA, mutS, exo, recJ, recF, rep, uvrD, recQ, polA, lexA, uvrA, ssb, sms
SOS response, and UvrD/REP helicase N-terminal domain: polB, dinP, yaiD, recR, uvrB, sulA, dinI, umuD, umuC, topA, cho, ruvB, ruvA, ruvC, yebC, uvrC, sbcB, recO, recN, oraA, recA, recJ, recF, rep, uvrD, recQ, lexA, uvrA, ssb, sms
Mixed, incl. SOS response, and UvrD/REP helicase N-terminal domain: recR, uvrB, topA, cho, ruvB, ruvA, ruvC, yebC, uvrC, sbcB, recO, recJ, recF, rep, uvrD, recQ, uvrA, ssb
Homologous recombination, and Transcriptional regulator: recR, topA, ruvB, ruvA, ruvC, yebC, sbcB, recO, recJ, recF, recQ, ssb
Mixed, incl. Mannitol transmembrane transport, and Mannitol metabolic process: hxpB, yfbT, cmtA, cmtB, mtlA, mtlD
Mixed, incl. DHHA1 domain, and Helicase and RNase D C-terminal: recR, sbcB, recO, recJ, recF, recQ
Starch and sucrose metabolism, and Polysaccharide degradation: treA, malX, ydjC, celF, celD, celC, celB, celA, otsA, otsB, ascF, ascB, bglA, treF, glvA, glvC, yidP, treC, treB
Trehalose metabolic process: treA, otsA, otsB, treF, treC, treB
Mixed, incl. Glycosyl hydrolase family 1, and Family 4 glycosyl hydrolase: celF, celC, celB, celA, bglA
Galactose metabolism, and Formylation: yadI, yajF, manA, manX, manY, manZ, Z3623, Z3624, Z3625, agaR, agaZ, agaV, agaW, Z4487, Z4488, agaA, agaS, agaY, agaB, agaC, agaD, agaI_1, agaI_2
Galactose metabolism: yadI, agaV, agaW, Z4487, Z4488, agaA, agaB, agaC, agaD, agaI_1, agaI_2
Mixed, incl. N-acetylglucosamine-6-phosphate deacetylase activity, and Glucosamine-6-phosphate isomerases/6-phosphogluconolactonase: agaA, agaB, agaC, agaD, agaI_2
PTS system fructose IIA component, and PTS system sorbose-specific iic component: yadI, agaV, agaW, Z4487, Z4488
Formylation, and Glucokinase: yajF, manA, manX, manY, manZ
